One subsystem of EMBL GEMs Hymenobacter sedentarius DG5B, a genome-scale metabolic model of Hymenobacter sedentarius DG5B: 3 reactions and 1 gene.
The model file names no subsystems; reactions are grouped by the subsystem or pathway that their identifiers have in BiGG, VMH, KEGG or MetaCyc, so a group may be only a fragment of its pathway.

1. FMN reductase  NADPH dependent
   FMN + H+ + NADPH -> NADP+ + Flavin mononucleotide reduced  (cytosol)

2. Menauinol oxidase  72 protons
   4 H+ [cytosol] + 0.5 O2 [cytosol] + Menaquinol 7 [cytosol] -> H2O [cytosol] + 4 H+ [extracellular space] + Menaquinone 7 [cytosol]

3. NADH dehydrogenase  Menaquinone 7  no proton
   H+ + NADH + Menaquinone 7 -> NAD+ + Menaquinol 7  (cytosol)
   Genes: WP_068189562.1

Subsystem: Membrane bioenergetics